A KEGG organism pathway
Organism: Acinetobacter ursingii (Prokaryotes > Bacteria > other Gammaproteobacteria > Acinetobacter)
Derived from the reference map by orthology, which does not show that the pathway is active here.
Only part of this genome's gene assignments is listed here.

Reaction sequence 1
1. D-Glucose 1-phosphate => dTDP-glucose. dTTP + D-Glucose 1-phosphate <=> Diphosphate + dTDP-glucose (R02328, EC 2.7.7.24). Catalysed by glucose-1-phosphate thymidylyltransferase: URS_1195.
2. dTDP-glucose => dTDP-4-oxo-6-deoxy-D-glucose. dTDP-glucose <=> dTDP-4-oxo-6-deoxy-D-glucose + H2O (R06513, EC 4.2.1.46). Catalysed by dTDP-glucose 4,6-dehydratase: URS_1193.
3. dTDP-4-oxo-6-deoxy-D-glucose <=> dTDP-4-dehydro-beta-L-rhamnose (R06514, EC 5.1.3.13). Catalysed by dTDP-4-dehydrorhamnose 3,5-epimerase: URS_1196.
4. dTDP-4-dehydro-beta-L-rhamnose => dTDP-L-rhamnose. dTDP-L-rhamnose + NADP+ <=> dTDP-4-dehydro-beta-L-rhamnose + NADPH + H+ (R02777, EC 1.1.1.133). Catalysed by dTDP-4-dehydrorhamnose reductase: URS_1194.

The pathway described above: Polyketide sugar unit biosynthesis - Acinetobacter ursingii
KEGG pathway aug00523
Class: Metabolism > Metabolism of terpenoids and polyketides

Modules complete in this genome
  dTDP-L-Rha biosynthesis, Glc-1P => dTDP-L-Rha (M00793)
